Acetyl-CoA biosynthesis in Corynebacterium urogenitale

Class: Metabolic intermediate biosynthesis. Proteins placed by automatic annotation (unreviewed entries).

Sub-pathway: acetyl-CoA from acetate
Step 1 of 2: acetate kinase (EC 2.7.2.1). Genes: ackA (CUROG_01570, A0A5J6Z408)
  acetate + ATP = acetyl phosphate + ADP [RHEA:11352]
